One subsystem of Gut microbiome atlas model msp_0323, a genome-scale metabolic model of unclassified Clostridiales (metagenomic species pangenome msp_0323): 4 reactions.
The model file names no subsystems; reactions are grouped by the subsystem or pathway that their identifiers have in BiGG, VMH, KEGG or MetaCyc, so a group may be only a fragment of its pathway.

- L-Aspartate + H+ => CO2 + beta-Alanine in the cytosol. L-Aspartate 1-carboxy-lyase (EC 4.1.1.11, 4.1.1.15), no gene assigned.
- 2-Oxoglutarate + beta-Alanine <=> L-Glutamate + 3-Oxopropanoate in the cytosol. 3-Aminopropanoate:2-oxoglutarate aminotransferase (EC 2.6.1.19, 2.6.1.55), no gene assigned.
- ATP + beta-Alanine + Pantoate => PPi + AMP + PAN in the cytosol. (R)-Pantoate:beta-alanine ligase (AMP-forming) (EC 6.3.2.1), no gene assigned.
- H2O + NAD + 3-Aminopropanal => NADH + 2 H+ + beta-Alanine in the cytosol. beta-Aminopropion aldehyde:NAD+ oxidoreductase (EC 1.2.1.3), no gene assigned.

Subsystem: beta-Alanine metabolism